# Peroxisome - Planococcus glaciei
KEGG pathway pgq04146
Organism: Planococcus glaciei (Prokaryotes > Bacteria > Bacilli > Planococcus)
Projected from a reference pathway through KEGG orthologs, so not all of it need apply to this organism.
Class: Cellular Processes > Transport and catabolism

Genes
- FK545_09905: CoA transferase [K01796; EC 5.1.99.4]
- FK545_14945: NADP-dependent isocitrate dehydrogenase [K00031; EC 1.1.1.42]
- FK545_02645: hypothetical protein [K01640; EC 4.1.3.4]
- FK545_02650: hypothetical protein [K01640; EC 4.1.3.4]
- FK545_04465: hydroxymethylglutaryl-CoA lyase [K01640; EC 4.1.3.4]
- FK545_19720: hydroxymethylglutaryl-CoA lyase [K01640; EC 4.1.3.4]
- FK545_09210: catalase family peroxidase [K03781; EC 1.11.1.6]
- FK545_04580: superoxide dismutase family protein [K04565; EC 1.15.1.1]
